Biotin biosynthesis in Sideroxydans lithotrophicus ES-1

Genome GCF_000025705.1 (Betaproteobacteria); 6 of 8 orthologous groups present.

- UbiE, Ubiquinone/menaquinone biosynthesis C-methylase UbiE/MenG (COG2226): SLIT_RS00185 (WP_013028176.1, 200 aa), SLIT_RS01475 (WP_013028441.1, 211 aa), SLIT_RS01810 (WP_041420959.1, 256 aa), SLIT_RS02995 (WP_190272145.1, 890 aa), SLIT_RS05750 (WP_150102948.1, 235 aa), SLIT_RS07520 (WP_013029644.1, 249 aa), SLIT_RS10935 (WP_013030314.1, 270 aa), SLIT_RS11025 (WP_013030333.1, 262 aa), SLIT_RS12920 (WP_013030709.1, 289 aa), SLIT_RS13940 (WP_013030913.1, 285 aa), SLIT_RS13975 (WP_013030920.1, 217 aa), SLIT_RS14810 (WP_150103023.1, 244 aa)
- BioF, 7-keto-8-aminopelargonate synthetase (COG0156; EC 2.3.1.47): SLIT_RS12930 (WP_013030711.1, 385 aa)
- BioA, Adenosylmethionine-8-amino-7-oxononanoate aminotransferase (COG0161; EC 2.6.1.62): SLIT_RS00920 (WP_041420930.1, 449 aa)
- BioD, Dethiobiotin synthetase (COG0132; EC 6.3.3.3): SLIT_RS12915 (WP_013030708.1, 226 aa)
- BioB, Biotin synthase (COG0502; EC 2.8.1.6): SLIT_RS12935 (WP_013030712.1, 332 aa)
- BirA2, Biotin-protein ligase (COG0340; EC 6.3.4.15): SLIT_RS02255 (WP_013028593.1, 330 aa)
Not found in this genome: CypX (COG2124), BioW (COG1424)
